Organism: Marchantia polymorpha
Source: MapMan bin assignment (PLAZA 5.0)

Genes assigned to this bin (1):
- Mapoly0015s0047

MapMan bin: Cell cycle organisation > cytokinesis > phragmoplast disassembly > NACK-PQR signalling pathway > MAPK-kinase (NQK/ANQ)
Identifier: 13.4.4.1.3
Parent bin: Cell cycle organisation > cytokinesis > phragmoplast disassembly > NACK-PQR signalling pathway
